Organism: Succiniclasticum ruminis DSM 9236. Proteins placed by automatic annotation (unreviewed entries).

Sub-pathway: nicotinate D-ribonucleotide from nicotinate
Step 1 of 1: nicotinate phosphoribosyltransferase (EC 6.3.4.21). Genes: SAMN05216245_10423 (A0A1I1ZL60)
  5-phospho-alpha-D-ribose 1-diphosphate + nicotinate + ATP + H2O = nicotinate beta-D-ribonucleotide + ADP + phosphate + diphosphate [RHEA:36163]

Sub-pathway: deamido-NAD(+) from nicotinate D-ribonucleotide
Step 1 of 1: nicotinate-nucleotide adenylyltransferase (EC 2.7.7.18). Genes: nadD (SAMN05216245_101221, A0A1I1XF36)
  nicotinate beta-D-ribonucleotide + ATP + H(+) = deamido-NAD(+) + diphosphate [RHEA:22860]

Sub-pathway: NAD(+) from deamido-NAD(+) (L-Gln route)
Step 1 of 1: NAD(+) synthase (glutamine-hydrolyzing) (EC 6.3.5.1). Genes: SAMN05216245_10263 (A0A1I1YB36)
  deamido-NAD(+) + L-glutamine + ATP + H2O = L-glutamate + AMP + diphosphate + NAD(+) + H(+) [RHEA:24384]

Pathway: NAD(+) biosynthesis (cofactor biosynthesis) in Succiniclasticum ruminis DSM 9236.
